Organism: Malus domestica
Source: MapMan bin assignment (PLAZA 5.0)

Genes assigned to this bin (1):
- MD17G1265000

MapMan bin: RNA processing > organelle machinery > RNA modification > C-to-U RNA editing > PPR-type RNA editing factor activities > RNA editing factor (OTP90)
Identifier: 16.11.3.3.4.57
Parent bin: RNA processing > organelle machinery > RNA modification > C-to-U RNA editing > PPR-type RNA editing factor activities
